A KEGG organism pathway
Organism: Escherichia sp. E4742 (Prokaryotes > Bacteria > Enterobacteria > Escherichia)
Derived from the reference map by orthology, which does not show that the pathway is active here.

## Reactions
D-Glucose 1-phosphate => dTDP-glucose. dTTP + D-Glucose 1-phosphate <=> Diphosphate + dTDP-glucose (R02328, EC 2.7.7.24). Catalysed by glucose-1-phosphate thymidylyltransferase: rfbA (FEM44_00050).
dTDP-glucose => dTDP-4-oxo-6-deoxy-D-glucose. dTDP-glucose <=> dTDP-4-oxo-6-deoxy-D-glucose + H2O (R06513, EC 4.2.1.46). Catalysed by dTDP-glucose 4,6-dehydratase: rfbB (FEM44_00060).

Name of this pathway: Acarbose and validamycin biosynthesis - Escherichia sp. E4742
KEGG pathway esz00525
Class: Metabolism > Biosynthesis of other secondary metabolites
